One subsystem of ecMitoYeast (mitoYeast-GEM), a genome-scale metabolic model of Saccharomyces cerevisiae S288C: 202 reactions and 60 genes.

1. 3-methyl-2-oxobutanoate decarboxylase (arm)
   3-methyl-2-oxobutanoate + H+ => pmet_r_0062  (cytoplasm)
   Genes: PDC6 [YGR087C] or PDC1 [YLR044C] or PDC5 [YLR134W]

2. 3-methyl-2-oxobutanoate decarboxylase (No1)
   4.4803e-06 holo_prot_P26263 + pmet_r_0062 => CO2 + isobutyraldehyde  (cytoplasm)
   Genes: PDC6 [YGR087C]

3. aldehyde dehydrogenase (isobutyl alcohol, NAD) (arm)
   H+ + isobutyraldehyde + NADH => pmet_r_0182  (cytoplasm)
   Genes: ADH5 [YBR145W] or SFA1 [YDL168W] or ADH1 [YOL086C]

4. aldehyde dehydrogenase (isobutyl alcohol, NAD) (No1)
   3.1281e-05 holo_prot_P38113 + pmet_r_0182 => isobutanol + NAD  (cytoplasm)
   Genes: ADH5 [YBR145W]

5. aldehyde dehydrogenase (isobutyl alcohol, NAD) (No2)
   8.0515e-06 holo_prot_P32771 + pmet_r_0182 => isobutanol + NAD  (cytoplasm)
   Genes: SFA1 [YDL168W]

6. aldehyde dehydrogenase (isobutyl alcohol, NAD) (No3)
   3.0864e-07 holo_prot_P00330 + pmet_r_0182 => isobutanol + NAD  (cytoplasm)
   Genes: ADH1 [YOL086C]

7. aldehyde dehydrogenase (isobutyl alcohol, NADP) (arm)
   H+ + isobutyraldehyde + NADPH => pmet_r_0184  (cytoplasm)
   Genes: ADH7 [YCR105W] or ADH6 [YMR318C]

8. aldehyde dehydrogenase (isobutyl alcohol, NADP) (No1)
   4.2735e-05 holo_prot_P25377 + pmet_r_0184 => isobutanol + NADP(+)  (cytoplasm)
   Genes: ADH7 [YCR105W]

9. aldehyde dehydrogenase (acetaldehyde, NADP) (No1)
   acetaldehyde + H2O + NADP(+) + 1.2626e-05 holo_prot_P54115 => acetate + 2 H+ + NADPH  (cytoplasm)
   Genes: ALD6 [YPL061W]

10. acetyl-CoA synthetase (arm)
   acetate + ATP + CoA => pmet_r_0112  (cytoplasm)
   Genes: ACS1 [YAL054C] or ACS2 [YLR153C]

11. acetyl-CoA synthetase (No1)
   4.4516e-06 holo_prot_Q01574 + pmet_r_0112 => acetyl-CoA + AMP + diphosphate  (cytoplasm)
   Genes: ACS1 [YAL054C]

12. acetyl-CoA synthetase (No2)
   4.4516e-06 holo_prot_P52910 + pmet_r_0112 => acetyl-CoA + AMP + diphosphate  (cytoplasm)
   Genes: ACS2 [YLR153C]

13. aldehyde dehydrogenase (indole-3-acetaldehyde, NADP) (No1)
   H2O + indol-3-ylacetaldehyde + NADP(+) + 1.2626e-05 holo_prot_P54115 => 2 H+ + indole-3-acetate + NADPH  (cytoplasm)
   Genes: ALD6 [YPL061W]

14. aldehyde dehydrogenase (isobutyl alcohol, NADP) (No2)
   3.0864e-07 holo_prot_Q04894 + pmet_r_0184 => isobutanol + NADP(+)  (cytoplasm)
   Genes: ADH6 [YMR318C]

15. 3-methyl-2-oxobutanoate decarboxylase (No2)
   4.4803e-06 holo_prot_P06169 + pmet_r_0062 => CO2 + isobutyraldehyde  (cytoplasm)
   Genes: PDC1 [YLR044C]

16. 3-methyl-2-oxobutanoate decarboxylase (No3)
   4.4803e-06 holo_prot_P16467 + pmet_r_0062 => CO2 + isobutyraldehyde  (cytoplasm)
   Genes: PDC5 [YLR134W]

17. 3-methyl-2-oxopentanoate decarboxylase (arm)
   (S)-3-methyl-2-oxopentanoate + H+ => pmet_r_0064  (cytoplasm)
   Genes: THI3 [YDL080C] or PDC6 [YGR087C] or PDC1 [YLR044C] or PDC5 [YLR134W]

18. 3-methyl-2-oxopentanoate decarboxylase (No1)
   4.8733e-07 holo_prot_Q07471 + pmet_r_0064 => 2-methylbutanal + CO2  (cytoplasm)
   Genes: THI3 [YDL080C]

19. aldehyde dehydrogenase (2-methylbutanol, NAD) (arm)
   2-methylbutanal + H+ + NADH => pmet_r_0166  (cytoplasm)
   Genes: ADH5 [YBR145W] or SFA1 [YDL168W] or ADH1 [YOL086C]

20. aldehyde dehydrogenase (2-methylbutanol, NAD) (No1)
   3.1281e-05 holo_prot_P38113 + pmet_r_0166 => 2-methylbutanol + NAD  (cytoplasm)
   Genes: ADH5 [YBR145W]

21. aldehyde dehydrogenase (2-methylbutanol, NAD) (No2)
   8.0515e-06 holo_prot_P32771 + pmet_r_0166 => 2-methylbutanol + NAD  (cytoplasm)
   Genes: SFA1 [YDL168W]

22. aldehyde dehydrogenase (2-methylbutanol, NAD) (No3)
   3.0864e-07 holo_prot_P00330 + pmet_r_0166 => 2-methylbutanol + NAD  (cytoplasm)
   Genes: ADH1 [YOL086C]

23. aldehyde dehydrogenase (2-methylbutanol, NADP) (arm)
   2-methylbutanal + H+ + NADPH => pmet_r_0168  (cytoplasm)
   Genes: ADH7 [YCR105W] or YPR1 [YDR368W] or ADH6 [YMR318C]

24. aldehyde dehydrogenase (2-methylbutanol, NADP) (No1)
   4.2735e-05 holo_prot_P25377 + pmet_r_0168 => 2-methylbutanol + NADP(+)  (cytoplasm)
   Genes: ADH7 [YCR105W]

25. aldehyde dehydrogenase (2-methylbutanol, NADP) (No2)
   2.3641e-06 holo_prot_Q12458 + pmet_r_0168 => 2-methylbutanol + NADP(+)  (cytoplasm)
   Genes: YPR1 [YDR368W]

26. aldehyde dehydrogenase (2-methylbutanol, NADP) (No3)
   3.0864e-07 holo_prot_Q04894 + pmet_r_0168 => 2-methylbutanol + NADP(+)  (cytoplasm)
   Genes: ADH6 [YMR318C]

27. 3-methyl-2-oxopentanoate decarboxylase (No2)
   4.4803e-06 holo_prot_P26263 + pmet_r_0064 => 2-methylbutanal + CO2  (cytoplasm)
   Genes: PDC6 [YGR087C]

28. 3-methyl-2-oxopentanoate decarboxylase (No3)
   4.4803e-06 holo_prot_P06169 + pmet_r_0064 => 2-methylbutanal + CO2  (cytoplasm)
   Genes: PDC1 [YLR044C]

29. 3-methyl-2-oxopentanoate decarboxylase (No4)
   4.4803e-06 holo_prot_P16467 + pmet_r_0064 => 2-methylbutanal + CO2  (cytoplasm)
   Genes: PDC5 [YLR134W]

30. 4-methyl-2-oxopentanoate decarboxylase (No1)
   4-methyl-2-oxopentanoate + H+ + 3.268e-05 holo_prot_Q07471 => 3-methylbutanal + CO2  (cytoplasm)
   Genes: THI3 [YDL080C]

31. aldehyde dehydrogenase (isoamyl alcohol, NAD) (arm)
   3-methylbutanal + H+ + NADH => pmet_r_0179  (cytoplasm)
   Genes: ADH5 [YBR145W] or SFA1 [YDL168W] or ADH1 [YOL086C]

32. aldehyde dehydrogenase (isoamyl alcohol, NAD) (No1)
   3.1281e-05 holo_prot_P38113 + pmet_r_0179 => isoamylol + NAD  (cytoplasm)
   Genes: ADH5 [YBR145W]

33. aldehyde dehydrogenase (isoamyl alcohol, NAD) (No2)
   8.0515e-06 holo_prot_P32771 + pmet_r_0179 => isoamylol + NAD  (cytoplasm)
   Genes: SFA1 [YDL168W]

34. aldehyde dehydrogenase (isoamyl alcohol, NAD) (No3)
   3.0864e-07 holo_prot_P00330 + pmet_r_0179 => isoamylol + NAD  (cytoplasm)
   Genes: ADH1 [YOL086C]

35. aldehyde dehydrogenase (isoamyl alcohol, NADP) (arm)
   3-methylbutanal + H+ + NADPH => pmet_r_0181  (cytoplasm)
   Genes: ADH7 [YCR105W] or ADH6 [YMR318C]

36. aldehyde dehydrogenase (isoamyl alcohol, NADP) (No1)
   2.8993e-08 holo_prot_P25377 + pmet_r_0181 => isoamylol + NADP(+)  (cytoplasm)
   Genes: ADH7 [YCR105W]

37. aldehyde dehydrogenase (isoamyl alcohol, NADP) (No2)
   3.0864e-07 holo_prot_Q04894 + pmet_r_0181 => isoamylol + NADP(+)  (cytoplasm)
   Genes: ADH6 [YMR318C]

38. acetyl-CoA synthetase nuclear (No1)
   acetate [nucleus] + ATP [nucleus] + CoA [nucleus] + 4.4516e-06 holo_prot_P52910 [cytoplasm] => acetyl-CoA [nucleus] + AMP [nucleus] + diphosphate [nucleus]
   Genes: ACS2 [YLR153C]

39. mitochondrial alcohol dehydrogenase (arm)
   acetaldehyde + H+ + NADH => pmet_r_0165  (mitochondrion)
   Genes: ADH4 [YGL256W] or ADH3 [YMR083W]

40. mitochondrial alcohol dehydrogenase (No1)
   3.0864e-07 holo_prot_P10127 + pmet_r_0165 => ethanol + NAD  (mitochondrion)
   Genes: ADH4 [YGL256W]

41. mitochondrial alcohol dehydrogenase (No2)
   9.8155e-07 holo_prot_P07246 + pmet_r_0165 => ethanol + NAD  (mitochondrion)
   Genes: ADH3 [YMR083W]

42. aldehyde dehydrogenase (2-methylbutanol, NAD) (arm)
   2-methylbutanal + H+ + NADH => pmet_r_0167  (mitochondrion)
   Genes: ADH4 [YGL256W] or ADH3 [YMR083W]

43. aldehyde dehydrogenase (2-methylbutanol, NAD) (No1)
   3.0864e-07 holo_prot_P10127 + pmet_r_0167 => 2-methylbutanol + NAD  (mitochondrion)
   Genes: ADH4 [YGL256W]

44. aldehyde dehydrogenase (2-methylbutanol, NAD) (No2)
   3.1281e-05 holo_prot_P07246 + pmet_r_0167 => 2-methylbutanol + NAD  (mitochondrion)
   Genes: ADH3 [YMR083W]

45. aldehyde dehydrogenase (2-phenylethanol, NAD) (arm)
   H+ + NADH + phenylacetaldehyde => pmet_r_0169  (cytoplasm)
   Genes: ADH5 [YBR145W] or SFA1 [YDL168W] or ADH1 [YOL086C]

46. aldehyde dehydrogenase (2-phenylethanol, NAD) (No1)
   3.1281e-05 holo_prot_P38113 + pmet_r_0169 => 2-phenylethanol + NAD  (cytoplasm)
   Genes: ADH5 [YBR145W]

47. aldehyde dehydrogenase (2-phenylethanol, NAD) (No2)
   8.0515e-06 holo_prot_P32771 + pmet_r_0169 => 2-phenylethanol + NAD  (cytoplasm)
   Genes: SFA1 [YDL168W]

48. aldehyde dehydrogenase (2-phenylethanol, NAD) (No3)
   3.0864e-07 holo_prot_P00330 + pmet_r_0169 => 2-phenylethanol + NAD  (cytoplasm)
   Genes: ADH1 [YOL086C]

49. aldehyde dehydrogenase (2-phenylethanol, NAD) (arm)
   H+ + NADH + phenylacetaldehyde => pmet_r_0170  (mitochondrion)
   Genes: ADH4 [YGL256W] or ADH3 [YMR083W]

50. aldehyde dehydrogenase (2-phenylethanol, NAD) (No1)
   3.0864e-07 holo_prot_P10127 + pmet_r_0170 => 2-phenylethanol + NAD  (mitochondrion)
   Genes: ADH4 [YGL256W]

51. aldehyde dehydrogenase (2-phenylethanol, NAD) (No2)
   3.1281e-05 holo_prot_P07246 + pmet_r_0170 => 2-phenylethanol + NAD  (mitochondrion)
   Genes: ADH3 [YMR083W]

52. aldehyde dehydrogenase (2-phenylethanol, NADP) (arm)
   H+ + NADPH + phenylacetaldehyde => pmet_r_0171  (cytoplasm)
   Genes: ADH7 [YCR105W] or ADH6 [YMR318C]

53. aldehyde dehydrogenase (2-phenylethanol, NADP) (No1)
   4.2735e-05 holo_prot_P25377 + pmet_r_0171 => 2-phenylethanol + NADP(+)  (cytoplasm)
   Genes: ADH7 [YCR105W]

54. aldehyde dehydrogenase (2-phenylethanol, NADP) (No2)
   3.0864e-07 holo_prot_Q04894 + pmet_r_0171 => 2-phenylethanol + NADP(+)  (cytoplasm)
   Genes: ADH6 [YMR318C]

55. aldehyde dehydrogenase (3-aminopropanal, NAD) (arm)
   3-aminopropanal + H2O + NAD => pmet_r_0172  (cytoplasm)
   Genes: HFD1 [YMR110C] or ALD3 [YMR169C] or ALD2 [YMR170C]

56. aldehyde dehydrogenase (3-aminopropanal, NAD) (No1)
   4.1152e-06 holo_prot_Q04458 + pmet_r_0172 => beta-alanine + 2 H+ + NADH  (cytoplasm)
   Genes: HFD1 [YMR110C]

57. aldehyde dehydrogenase (3-aminopropanal, NAD) (No2)
   4.1152e-06 holo_prot_P54114 + pmet_r_0172 => beta-alanine + 2 H+ + NADH  (cytoplasm)
   Genes: ALD3 [YMR169C]

58. aldehyde dehydrogenase (3-aminopropanal, NAD) (No3)
   8.7627e-06 holo_prot_P47771 + pmet_r_0172 => beta-alanine + 2 H+ + NADH  (cytoplasm)
   Genes: ALD2 [YMR170C]

59. aldehyde dehydrogenase (acetylaldehyde, NAD) (No1)
   acetaldehyde + H2O + NAD + 7.7375e-06 holo_prot_P46367 => acetate + 2 H+ + NADH  (mitochondrion)
   Genes: ALD4 [YOR374W]

60. acetyl-CoA synthetase (No1)
   acetate [mitochondrion] + ATP [mitochondrion] + CoA [mitochondrion] + 4.4516e-06 holo_prot_Q01574 [mitochondrial membrane] => acetyl-CoA [mitochondrion] + AMP [mitochondrion] + diphosphate [mitochondrion]
   Genes: ACS1 [YAL054C]

61. aldehyde dehydrogenase (acetylaldehyde, NADP) (arm)
   acetaldehyde + H2O + NADP(+) => pmet_r_0175  (mitochondrion)
   Genes: ALD5 [YER073W] or ALD4 [YOR374W]

62. aldehyde dehydrogenase (acetylaldehyde, NADP) (No1)
   7.7375e-06 holo_prot_P40047 + pmet_r_0175 => acetate + 2 H+ + NADPH  (mitochondrion)
   Genes: ALD5 [YER073W]

63. aldehyde dehydrogenase (acetylaldehyde, NADP) (No2)
   7.7375e-06 holo_prot_P46367 + pmet_r_0175 => acetate + 2 H+ + NADPH  (mitochondrion)
   Genes: ALD4 [YOR374W]

64. aldehyde dehydrogenase (indole-3-acetaldehyde, NAD) (No1)
   H2O + indol-3-ylacetaldehyde + NAD + 3.9085e-06 holo_prot_P46367 => 2 H+ + indole-3-acetate + NADH  (mitochondrion)
   Genes: ALD4 [YOR374W]

65. aldehyde dehydrogenase (indole-3-acetaldehyde, NADP) (arm)
   H2O + indol-3-ylacetaldehyde + NADP(+) => pmet_r_0178  (mitochondrion)
   Genes: ALD5 [YER073W] or ALD4 [YOR374W]

66. aldehyde dehydrogenase (indole-3-acetaldehyde, NADP) (No1)
   3.9085e-06 holo_prot_P40047 + pmet_r_0178 => 2 H+ + indole-3-acetate + NADPH  (mitochondrion)
   Genes: ALD5 [YER073W]

67. aldehyde dehydrogenase (indole-3-acetaldehyde, NADP) (No2)
   3.9085e-06 holo_prot_P46367 + pmet_r_0178 => 2 H+ + indole-3-acetate + NADPH  (mitochondrion)
   Genes: ALD4 [YOR374W]

68. aldehyde dehydrogenase (isoamyl alcohol, NAD) (arm)
   3-methylbutanal + H+ + NADH => pmet_r_0180  (mitochondrion)
   Genes: ADH4 [YGL256W] or ADH3 [YMR083W]

69. aldehyde dehydrogenase (isoamyl alcohol, NAD) (No1)
   3.0864e-07 holo_prot_P10127 + pmet_r_0180 => isoamylol + NAD  (mitochondrion)
   Genes: ADH4 [YGL256W]

70. aldehyde dehydrogenase (isoamyl alcohol, NAD) (No2)
   3.1281e-05 holo_prot_P07246 + pmet_r_0180 => isoamylol + NAD  (mitochondrion)
   Genes: ADH3 [YMR083W]

71. aldehyde dehydrogenase (isobutyl alcohol, NAD) (arm)
   H+ + isobutyraldehyde + NADH => pmet_r_0183  (mitochondrion)
   Genes: ADH4 [YGL256W] or ADH3 [YMR083W]

72. aldehyde dehydrogenase (isobutyl alcohol, NAD) (No1)
   3.0864e-07 holo_prot_P10127 + pmet_r_0183 => isobutanol + NAD  (mitochondrion)
   Genes: ADH4 [YGL256W]

73. aldehyde dehydrogenase (isobutyl alcohol, NAD) (No2)
   3.1281e-05 holo_prot_P07246 + pmet_r_0183 => isobutanol + NAD  (mitochondrion)
   Genes: ADH3 [YMR083W]

74. aldehyde dehydrogenase (phenylacetaldehyde, NAD) (arm)
   H2O + NAD + phenylacetaldehyde => pmet_r_0185  (cytoplasm)
   Genes: ALD3 [YMR169C] or ALD2 [YMR170C]

75. aldehyde dehydrogenase (phenylacetaldehyde, NAD) (No1)
   5.5556e-06 holo_prot_P54114 + pmet_r_0185 => 2 H+ + NADH + phenylacetic acid  (cytoplasm)
   Genes: ALD3 [YMR169C]

76. aldehyde dehydrogenase (phenylacetaldehyde, NAD) (No2)
   8.7627e-06 holo_prot_P47771 + pmet_r_0185 => 2 H+ + NADH + phenylacetic acid  (cytoplasm)
   Genes: ALD2 [YMR170C]

77. aldehyde dehydrogenase (tryptophol, NAD) (arm)
   H+ + indol-3-ylacetaldehyde + NADH => pmet_r_0187  (mitochondrion)
   Genes: ADH4 [YGL256W] or ADH3 [YMR083W]

78. aldehyde dehydrogenase (tryptophol, NAD) (No1)
   3.0864e-07 holo_prot_P10127 + pmet_r_0187 => NAD + tryptophol  (mitochondrion)
   Genes: ADH4 [YGL256W]

79. aldehyde dehydrogenase (tryptophol, NAD) (No2)
   3.1281e-05 holo_prot_P07246 + pmet_r_0187 => NAD + tryptophol  (mitochondrion)
   Genes: ADH3 [YMR083W]

80. Aminobutyraldehyde dehydrogenase (No1)
   4-aminobutanal + H2O + NAD + 3.9085e-06 holo_prot_P46367 => gamma-aminobutyrate + 2 H+ + NADH  (mitochondrion)
   Genes: ALD4 [YOR374W]

81. formaldehyde dehydrogenase (No1)
   formaldehyde + glutathione + NAD + 0.00021701 holo_prot_P32771 => H+ + NADH + S-formylglutathione  (cytoplasm)
   Genes: SFA1 [YDL168W]

82. glycine cleavage system (No1)
   L-glycine + NAD + THF + 1.6898e-07 holo_prot_P39726 + 1.6898e-07 holo_prot_P09624 + 1.6898e-07 holo_prot_P48015 + 1.6898e-07 holo_prot_P49095 => 5,10-methylenetetrahydrofolate + ammonium + CO2 + NADH  (mitochondrion)
   Genes: GCV3 [YAL044C] and GCV1 [YDR019C] and LPD1 [YFL018C] and GCV2 [YMR189W]

83. hexokinase (D-fructose:ATP) (arm)
   ATP + D-fructose => pmet_r_0533  (cytoplasm)
   Genes: NGK1 [YLR446W] or HXK1 [YFR053C] or HXK2 [YGL253W]

84. hexokinase (D-fructose:ATP) (No1)
   4.4587e-06 holo_prot_Q06204 + pmet_r_0533 => ADP + D-fructose 6-phosphate + H+  (cytoplasm)
   Genes: NGK1 [YLR446W]

85. phosphofructokinase (arm)
   ATP + D-fructose 6-phosphate => pmet_r_0886  (cytoplasm)
   Genes: PFK2 [YMR205C] or (PFK1 [YGR240C] and PFK2 [YMR205C])

86. phosphofructokinase (No1)
   7.7809e-07 holo_prot_P16862 + pmet_r_0886 => ADP + D-fructose 1,6-bisphosphate + H+  (cytoplasm)
   Genes: PFK2 [YMR205C]

87. fructose-bisphosphatase (No1)
   D-fructose 1,6-bisphosphate + H2O + 3.9853e-06 holo_prot_P09201 => D-fructose 6-phosphate + phosphate  (cytoplasm)
   Genes: FBP1 [YLR377C]

88. glucose-6-phosphate isomerase (reversible) (No1)
   D-fructose 6-phosphate + 4.0552e-07 holo_prot_P12709 => D-glucose 6-phosphate  (cytoplasm)
   Genes: PGI1 [YBR196C]

89. glucose-6-phosphate isomerase (No1)
   D-glucose 6-phosphate + 4.0552e-07 holo_prot_P12709 => D-fructose 6-phosphate  (cytoplasm)
   Genes: PGI1 [YBR196C]

90. phosphoglucomutase (arm)
   D-glucose 6-phosphate => pmet_r_0888  (cytoplasm)
   Genes: PGM2 [YMR105C] or PGM1 [YKL127W]

91. phosphoglucomutase (No1)
   1.292e-06 holo_prot_P37012 + pmet_r_0888 => D-glucose 1-phosphate  (cytoplasm)
   Genes: PGM2 [YMR105C]

92. phosphoglucomutase (reversible) (arm)
   D-glucose 1-phosphate => pmet_r_0888_REV  (cytoplasm)
   Genes: PGM2 [YMR105C] or PGM1 [YKL127W]

93. phosphoglucomutase (reversible) (No1)
   1.292e-06 holo_prot_P37012 + pmet_r_0888_REV => D-glucose 6-phosphate  (cytoplasm)
   Genes: PGM2 [YMR105C]

94. phosphoglucomutase (reversible) (No2)
   1.292e-06 holo_prot_P33401 + pmet_r_0888_REV => D-glucose 6-phosphate  (cytoplasm)
   Genes: PGM1 [YKL127W]

95. phosphoglucomutase (No2)
   1.292e-06 holo_prot_P33401 + pmet_r_0888 => D-glucose 1-phosphate  (cytoplasm)
   Genes: PGM1 [YKL127W]

96. fructose-bisphosphate aldolase (No1)
   D-fructose 1,6-bisphosphate + 8.547e-06 holo_prot_P14540 => dihydroxyacetone phosphate + glyceraldehyde 3-phosphate  (cytoplasm)
   Genes: FBA1 [YKL060C]

97. triose-phosphate isomerase (No1)
   dihydroxyacetone phosphate + 3.2067e-08 holo_prot_P00942 => glyceraldehyde 3-phosphate  (cytoplasm)
   Genes: TPI1 [YDR050C]

98. glyceraldehyde-3-phosphate dehydrogenase (arm)
   glyceraldehyde 3-phosphate + NAD + phosphate => pmet_r_0486  (cytoplasm)
   Genes: TDH3 [YGR192C] or TDH1 [YJL052W] or TDH2 [YJR009C]

99. glyceraldehyde-3-phosphate dehydrogenase (No1)
   3.0525e-05 holo_prot_P00359 + pmet_r_0486 => 1,3-bisphospho-D-glycerate + H+ + NADH  (cytoplasm)
   Genes: TDH3 [YGR192C]

100. diphosphoglyceromutase (No1)
   1,3-bisphospho-D-glycerate + 4.8225e-07 holo_prot_P00950 => 2,3-bisphospho-D-glyceric acid + H+  (cytoplasm)
   Genes: GPM1 [YKL152C]

101. diphosphoglyceromutase (reversible) (No1)
   2,3-bisphospho-D-glyceric acid + H+ + 4.8225e-07 holo_prot_P00950 => 1,3-bisphospho-D-glycerate  (cytoplasm)
   Genes: GPM1 [YKL152C]

102. phosphoglycerate kinase (No1)
   1,3-bisphospho-D-glycerate + ADP + 5.1757e-07 holo_prot_P00560 => 3-phosphonato-D-glycerate(3-) + ATP  (cytoplasm)
   Genes: PGK1 [YCR012W]

103. phosphoglycerate mutase (arm)
   3-phosphonato-D-glycerate(3-) => pmet_r_0893  (cytoplasm)
   Genes: YOR283W or GPM1 [YKL152C]

104. phosphoglycerate mutase (No1)
   3.3347e-07 holo_prot_Q12040 + pmet_r_0893 => 2-phospho-D-glyceric acid  (cytoplasm)
   Genes: YOR283W

105. enolase (arm)
   2-phospho-D-glyceric acid => pmet_r_0366  (cytoplasm)
   Genes: ERR2 [YPL281C] or ENO1 [YGR254W] or ENO2 [YHR174W] or ERR3 [YMR323W] or ERR1 [YOR393W]

106. enolase (No1)
   1.2077e-06 holo_prot_P0CX11 + pmet_r_0366 => H2O + phosphoenolpyruvate  (cytoplasm)
   Genes: ERR2 [YPL281C]

107. pyruvate kinase (arm)
   ADP + H+ + phosphoenolpyruvate => pmet_r_0962  (cytoplasm)
   Genes: CDC19 [YAL038W] or PYK2 [YOR347C]

108. pyruvate kinase (No1)
   1.1973e-06 holo_prot_P00549 + pmet_r_0962 => ATP + pyruvate  (cytoplasm)
   Genes: CDC19 [YAL038W]

109. pyruvate decarboxylase (arm)
   H+ + pyruvate => pmet_r_0959  (cytoplasm)
   Genes: PDC6 [YGR087C] or PDC1 [YLR044C] or PDC5 [YLR134W]

110. pyruvate decarboxylase (No1)
   4.4803e-06 holo_prot_P26263 + pmet_r_0959 => acetaldehyde + CO2  (cytoplasm)
   Genes: PDC6 [YGR087C]

111. acetaldehyde condensation (arm)
   2 acetaldehyde => pmet_r_0095  (cytoplasm)
   Genes: PDC6 [YGR087C] or PDC1 [YLR044C] or PDC5 [YLR134W]

112. acetaldehyde condensation (No1)
   4.4803e-06 holo_prot_P26263 + pmet_r_0095 => (R)-acetoin  (cytoplasm)
   Genes: PDC6 [YGR087C]

113. acetaldehyde condensation (No2)
   4.4803e-06 holo_prot_P06169 + pmet_r_0095 => (R)-acetoin  (cytoplasm)
   Genes: PDC1 [YLR044C]

114. acetaldehyde condensation (No3)
   4.4803e-06 holo_prot_P16467 + pmet_r_0095 => (R)-acetoin  (cytoplasm)
   Genes: PDC5 [YLR134W]

115. pyruvate decarboxylase (acetoin-forming) (arm)
   acetaldehyde + H+ + pyruvate => pmet_r_0960  (cytoplasm)
   Genes: PDC6 [YGR087C] or PDC1 [YLR044C] or PDC5 [YLR134W]

116. pyruvate decarboxylase (acetoin-forming) (No1)
   4.4803e-06 holo_prot_P26263 + pmet_r_0960 => (R)-acetoin + CO2  (cytoplasm)
   Genes: PDC6 [YGR087C]

117. pyruvate decarboxylase (acetoin-forming) (No2)
   1.91571e-06 holo_prot_P06169 + pmet_r_0960 => (R)-acetoin + CO2  (cytoplasm)
   Genes: PDC1 [YLR044C]

118. pyruvate decarboxylase (acetoin-forming) (No3)
   4.4803e-06 holo_prot_P16467 + pmet_r_0960 => (R)-acetoin + CO2  (cytoplasm)
   Genes: PDC5 [YLR134W]

119. alcohol dehydrogenase, (acetaldehyde to ethanol) (arm)
   acetaldehyde + H+ + NADH => pmet_r_2115  (cytoplasm)
   Genes: ADH5 [YBR145W] or ADH1 [YOL086C]

120. alcohol dehydrogenase, (acetaldehyde to ethanol) (No1)
   9.8155e-07 holo_prot_P38113 + pmet_r_2115 => ethanol + NAD  (cytoplasm)
   Genes: ADH5 [YBR145W]

121. alcohol dehydrogenase (ethanol to acetaldehyde) (No1)
   ethanol + NAD + 1.9425e-06 holo_prot_P00331 => acetaldehyde + H+ + NADH  (cytoplasm)
   Genes: ADH2 [YMR303C]

122. acetaldehyde dehydrogenase (arm)
   acetaldehyde + H2O + NAD => pmet_r_2116  (cytoplasm)
   Genes: HFD1 [YMR110C] or ALD2 [YMR170C]

123. acetaldehyde dehydrogenase (No1)
   1.41e-05 holo_prot_Q04458 + pmet_r_2116 => acetate + H+ + NADH  (cytoplasm)
   Genes: HFD1 [YMR110C]

124. acetaldehyde dehydrogenase (No2)
   8.7627e-06 holo_prot_P47771 + pmet_r_2116 => acetate + H+ + NADH  (cytoplasm)
   Genes: ALD2 [YMR170C]

125. alcohol dehydrogenase, (acetaldehyde to ethanol) (No2)
   3.0864e-07 holo_prot_P00330 + pmet_r_2115 => ethanol + NAD  (cytoplasm)
   Genes: ADH1 [YOL086C]

126. pyruvate decarboxylase (No2)
   1.91571e-06 holo_prot_P06169 + pmet_r_0959 => acetaldehyde + CO2  (cytoplasm)
   Genes: PDC1 [YLR044C]

127. pyruvate decarboxylase (No3)
   4.4803e-06 holo_prot_P16467 + pmet_r_0959 => acetaldehyde + CO2  (cytoplasm)
   Genes: PDC5 [YLR134W]

128. pyruvate kinase (No2)
   1.1973e-06 holo_prot_P52489 + pmet_r_0962 => ATP + pyruvate  (cytoplasm)
   Genes: PYK2 [YOR347C]

129. enolase (reversible) (arm)
   H2O + phosphoenolpyruvate => pmet_r_0366_REV  (cytoplasm)
   Genes: ERR2 [YPL281C] or ENO1 [YGR254W] or ENO2 [YHR174W] or ERR3 [YMR323W] or ERR1 [YOR393W]

130. enolase (reversible) (No1)
   8.1531e-06 holo_prot_P0CX11 + pmet_r_0366_REV => 2-phospho-D-glyceric acid  (cytoplasm)
   Genes: ERR2 [YPL281C]

131. phosphoglycerate mutase (reversible) (arm)
   2-phospho-D-glyceric acid => pmet_r_0893_REV  (cytoplasm)
   Genes: YOR283W or GPM1 [YKL152C]

132. phosphoglycerate mutase (reversible) (No1)
   3.3347e-07 holo_prot_Q12040 + pmet_r_0893_REV => 3-phosphonato-D-glycerate(3-)  (cytoplasm)
   Genes: YOR283W

133. phosphoglycerate kinase (reversible) (No1)
   3-phosphonato-D-glycerate(3-) + ATP + 5.1757e-07 holo_prot_P00560 => 1,3-bisphospho-D-glycerate + ADP  (cytoplasm)
   Genes: PGK1 [YCR012W]

134. glyceraldehyde-3-phosphate dehydrogenase (reversible) (arm)
   1,3-bisphospho-D-glycerate + H+ + NADH => pmet_r_0486_REV  (cytoplasm)
   Genes: TDH3 [YGR192C] or TDH1 [YJL052W] or TDH2 [YJR009C]

135. glyceraldehyde-3-phosphate dehydrogenase (reversible) (No1)
   3.0525e-05 holo_prot_P00359 + pmet_r_0486_REV => glyceraldehyde 3-phosphate + NAD + phosphate  (cytoplasm)
   Genes: TDH3 [YGR192C]

136. fructose-bisphosphate aldolase (reversible) (No1)
   dihydroxyacetone phosphate + glyceraldehyde 3-phosphate + 8.547e-06 holo_prot_P14540 => D-fructose 1,6-bisphosphate  (cytoplasm)
   Genes: FBA1 [YKL060C]

137. triose-phosphate isomerase (reversible) (No1)
   glyceraldehyde 3-phosphate + 3.2067e-08 holo_prot_P00942 => dihydroxyacetone phosphate  (cytoplasm)
   Genes: TPI1 [YDR050C]

138. D-fructose 1-phosphate D-glyceraldehyde-3-phosphate-lyase (reversible) (No1)
   D-glyceraldehyde + dihydroxyacetone phosphate => D-fructose 1-phosphate  (cytoplasm)
   Genes: FBA1 [YKL060C]

139. D-fructose 1-phosphate D-glyceraldehyde-3-phosphate-lyase (No1)
   D-fructose 1-phosphate => D-glyceraldehyde + dihydroxyacetone phosphate  (cytoplasm)
   Genes: FBA1 [YKL060C]

140. sedoheptulose 1,7-bisphosphate D-glyceraldehyde-3-phosphate-lyase (reversible) (No1)
   D-erythrose 4-phosphate + dihydroxyacetone phosphate => sedoheptulose 1,7-bisphosphate  (cytoplasm)
   Genes: FBA1 [YKL060C]

141. sedoheptulose 1,7-bisphosphate D-glyceraldehyde-3-phosphate-lyase (No1)
   sedoheptulose 1,7-bisphosphate => D-erythrose 4-phosphate + dihydroxyacetone phosphate  (cytoplasm)
   Genes: FBA1 [YKL060C]

142. sedoheptulose bisphosphatase (No1)
   sedoheptulose 1,7-bisphosphate + 6.6138e-05 holo_prot_P36136 => phosphate + sedoheptulose 7-phosphate  (cytoplasm)
   Genes: SHB17 [YKR043C]

143. phosphofructokinase (s7p) (arm)
   ATP + sedoheptulose 7-phosphate => pmet_r_0887  (cytoplasm)
   Genes: PFK2 [YMR205C] or (PFK1 [YGR240C] and PFK2 [YMR205C])

144. phosphofructokinase (s7p) (No1)
   7.7809e-07 holo_prot_P16862 + pmet_r_0887 => ADP + H+ + sedoheptulose 1,7-bisphosphate  (cytoplasm)
   Genes: PFK2 [YMR205C]

145. phosphofructokinase (s7p) (No2)
   4.3268e-07 holo_prot_P16861 + 4.3268e-07 holo_prot_P16862 + pmet_r_0887 => ADP + H+ + sedoheptulose 1,7-bisphosphate  (cytoplasm)
   Genes: PFK1 [YGR240C] and PFK2 [YMR205C]

146. glyceraldehyde-3-phosphate dehydrogenase (reversible) (No2)
   9.57854e-06 holo_prot_P00360 + pmet_r_0486_REV => glyceraldehyde 3-phosphate + NAD + phosphate  (cytoplasm)
   Genes: TDH1 [YJL052W]

147. glyceraldehyde-3-phosphate dehydrogenase (reversible) (No3)
   1.66334e-05 holo_prot_P00358 + pmet_r_0486_REV => glyceraldehyde 3-phosphate + NAD + phosphate  (cytoplasm)
   Genes: TDH2 [YJR009C]

148. phosphoglycerate mutase (reversible) (No2)
   4.8225e-07 holo_prot_P00950 + pmet_r_0893_REV => 3-phosphonato-D-glycerate(3-)  (cytoplasm)
   Genes: GPM1 [YKL152C]

149. enolase (reversible) (No2)
   1.20773e-06 holo_prot_P00924 + pmet_r_0366_REV => 2-phospho-D-glyceric acid  (cytoplasm)
   Genes: ENO1 [YGR254W]

150. enolase (reversible) (No3)
   3.9124e-06 holo_prot_P00925 + pmet_r_0366_REV => 2-phospho-D-glyceric acid  (cytoplasm)
   Genes: ENO2 [YHR174W]

151. enolase (reversible) (No4)
   8.1531e-06 holo_prot_P42222 + pmet_r_0366_REV => 2-phospho-D-glyceric acid  (cytoplasm)
   Genes: ERR3 [YMR323W]

152. enolase (reversible) (No5)
   8.1531e-06 holo_prot_P0CX10 + pmet_r_0366_REV => 2-phospho-D-glyceric acid  (cytoplasm)
   Genes: ERR1 [YOR393W]

153. enolase (No2)
   1.20773e-06 holo_prot_P00924 + pmet_r_0366 => H2O + phosphoenolpyruvate  (cytoplasm)
   Genes: ENO1 [YGR254W]

154. enolase (No3)
   3.9124e-06 holo_prot_P00925 + pmet_r_0366 => H2O + phosphoenolpyruvate  (cytoplasm)
   Genes: ENO2 [YHR174W]

155. enolase (No4)
   1.2077e-06 holo_prot_P42222 + pmet_r_0366 => H2O + phosphoenolpyruvate  (cytoplasm)
   Genes: ERR3 [YMR323W]

156. enolase (No5)
   1.2077e-06 holo_prot_P0CX10 + pmet_r_0366 => H2O + phosphoenolpyruvate  (cytoplasm)
   Genes: ERR1 [YOR393W]

157. phosphoglycerate mutase (No2)
   4.8225e-07 holo_prot_P00950 + pmet_r_0893 => 2-phospho-D-glyceric acid  (cytoplasm)
   Genes: GPM1 [YKL152C]

158. glyceraldehyde-3-phosphate dehydrogenase (No2)
   9.57854e-06 holo_prot_P00360 + pmet_r_0486 => 1,3-bisphospho-D-glycerate + H+ + NADH  (cytoplasm)
   Genes: TDH1 [YJL052W]

159. glyceraldehyde-3-phosphate dehydrogenase (No3)
   1.66334e-05 holo_prot_P00358 + pmet_r_0486 => 1,3-bisphospho-D-glycerate + H+ + NADH  (cytoplasm)
   Genes: TDH2 [YJR009C]

160. phosphofructokinase (No2)
   4.3268e-07 holo_prot_P16861 + 4.3268e-07 holo_prot_P16862 + pmet_r_0886 => ADP + D-fructose 1,6-bisphosphate + H+  (cytoplasm)
   Genes: PFK1 [YGR240C] and PFK2 [YMR205C]

161. hexokinase (D-fructose:ATP) (No2)
   1.0138e-06 holo_prot_P04806 + pmet_r_0533 => ADP + D-fructose 6-phosphate + H+  (cytoplasm)
   Genes: HXK1 [YFR053C]

162. hexokinase (D-fructose:ATP) (No3)
   2.1924e-06 holo_prot_P04807 + pmet_r_0533 => ADP + D-fructose 6-phosphate + H+  (cytoplasm)
   Genes: HXK2 [YGL253W]

163. hexokinase (D-glucose:ATP) (arm)
   ATP + D-glucose => pmet_r_0534  (cytoplasm)
   Genes: NGK1 [YLR446W] or GLK1 [YCL040W] or HXK1 [YFR053C] or HXK2 [YGL253W]

164. hexokinase (D-glucose:ATP) (No1)
   0.00016633 holo_prot_Q06204 + pmet_r_0534 => ADP + D-glucose 6-phosphate + H+  (cytoplasm)
   Genes: NGK1 [YLR446W]

165. hexokinase (D-glucose:ATP) (No2)
   1.0138e-06 holo_prot_P17709 + pmet_r_0534 => ADP + D-glucose 6-phosphate + H+  (cytoplasm)
   Genes: GLK1 [YCL040W]

166. hexokinase (D-glucose:ATP) (No3)
   1.0138e-06 holo_prot_P04806 + pmet_r_0534 => ADP + D-glucose 6-phosphate + H+  (cytoplasm)
   Genes: HXK1 [YFR053C]

167. hexokinase (D-glucose:ATP) (No4)
   2.1924e-06 holo_prot_P04807 + pmet_r_0534 => ADP + D-glucose 6-phosphate + H+  (cytoplasm)
   Genes: HXK2 [YGL253W]

168. hexokinase (D-mannose:ATP) (arm)
   ATP + D-mannose => pmet_r_0535  (cytoplasm)
   Genes: NGK1 [YLR446W] or HXK1 [YFR053C] or HXK2 [YGL253W]

169. hexokinase (D-mannose:ATP) (No1)
   4.4587e-06 holo_prot_Q06204 + pmet_r_0535 => ADP + D-mannose 6-phosphate + H+  (cytoplasm)
   Genes: NGK1 [YLR446W]

170. hexokinase (D-mannose:ATP) (No2)
   1.0138e-06 holo_prot_P04806 + pmet_r_0535 => ADP + D-mannose 6-phosphate + H+  (cytoplasm)
   Genes: HXK1 [YFR053C]

171. hexokinase (D-mannose:ATP) (No3)
   2.1924e-06 holo_prot_P04807 + pmet_r_0535 => ADP + D-mannose 6-phosphate + H+  (cytoplasm)
   Genes: HXK2 [YGL253W]

172. indole-3-pyruvate decarboxylase (arm)
   H+ + indole-3-pyruvate => pmet_r_0567  (cytoplasm)
   Genes: PDC6 [YGR087C] or PDC1 [YLR044C] or PDC5 [YLR134W]

173. indole-3-pyruvate decarboxylase (No1)
   4.4803e-06 holo_prot_P26263 + pmet_r_0567 => CO2 + indol-3-ylacetaldehyde  (cytoplasm)
   Genes: PDC6 [YGR087C]

174. aldehyde dehydrogenase (tryptophol, NAD) (arm)
   H+ + indol-3-ylacetaldehyde + NADH => pmet_r_0186  (cytoplasm)
   Genes: ADH5 [YBR145W] or SFA1 [YDL168W] or ADH1 [YOL086C]

175. aldehyde dehydrogenase (tryptophol, NAD) (No1)
   3.1281e-05 holo_prot_P38113 + pmet_r_0186 => NAD + tryptophol  (cytoplasm)
   Genes: ADH5 [YBR145W]

176. aldehyde dehydrogenase (tryptophol, NAD) (No2)
   8.0515e-06 holo_prot_P32771 + pmet_r_0186 => NAD + tryptophol  (cytoplasm)
   Genes: SFA1 [YDL168W]

177. aldehyde dehydrogenase (tryptophol, NAD) (No3)
   3.0864e-07 holo_prot_P00330 + pmet_r_0186 => NAD + tryptophol  (cytoplasm)
   Genes: ADH1 [YOL086C]

178. indole-3-pyruvate decarboxylase (No2)
   1.91571e-06 holo_prot_P06169 + pmet_r_0567 => CO2 + indol-3-ylacetaldehyde  (cytoplasm)
   Genes: PDC1 [YLR044C]

179. indole-3-pyruvate decarboxylase (No3)
   4.4803e-06 holo_prot_P16467 + pmet_r_0567 => CO2 + indol-3-ylacetaldehyde  (cytoplasm)
   Genes: PDC5 [YLR134W]

180. phosphoenolpyruvate carboxykinase (No1)
   ATP + oxaloacetate + 4.4803e-06 holo_prot_P10963 => ADP + CO2 + phosphoenolpyruvate  (cytoplasm)
   Genes: PCK1 [YKR097W]

181. pyruvate dehydrogenase (No1)
   CoA + NAD + pyruvate + 3.9739e-06 holo_prot_P12695 + 3.9739e-06 holo_prot_P09624 + 3.9739e-06 holo_prot_P16387 + 3.9739e-06 holo_prot_P16451 + 3.9739e-06 holo_prot_P32473 => acetyl-CoA + CO2 + NADH  (mitochondrion)
   Genes: PDB1 [YBR221C] and PDA1 [YER178W] and LPD1 [YFL018C] and PDX1 [YGR193C] and LAT1 [YNL071W]

182. tetrahydrofolate aminomethyltransferase (No1)
   5,10-methenyl-THF + H2O + 1.6898e-07 holo_prot_P39726 + 1.6898e-07 holo_prot_P09624 + 1.6898e-07 holo_prot_P48015 + 1.6898e-07 holo_prot_P49095 => 5-formyltetrahydrofolic acid + H+  (mitochondrion)
   Genes: GCV3 [YAL044C] and GCV1 [YDR019C] and LPD1 [YFL018C] and GCV2 [YMR189W]

183. glycine-cleavage complex (lipoamide) (No1)
   H+ + L-glycine + lipoamide + 4.2801e-07 holo_prot_P39726 + 4.2801e-07 holo_prot_P09624 + 4.2801e-07 holo_prot_P48015 + 4.2801e-07 holo_prot_P49095 => CO2 + S(8)-aminomethyldihydrolipoamide  (mitochondrion)
   Genes: GCV3 [YAL044C] and GCV1 [YDR019C] and LPD1 [YFL018C] and GCV2 [YMR189W]

184. glycine-cleavage system (lipoamide) (No1)
   S(8)-aminomethyldihydrolipoamide + THF + 1.6898e-07 holo_prot_P39726 + 1.6898e-07 holo_prot_P09624 + 1.6898e-07 holo_prot_P48015 + 1.6898e-07 holo_prot_P49095 => 5,10-methylenetetrahydrofolate + ammonium + dihydrolipoamide  (mitochondrion)
   Genes: GCV3 [YAL044C] and GCV1 [YDR019C] and LPD1 [YFL018C] and GCV2 [YMR189W]

185. glycine-cleavage complex (lipoamide) (arm)
   dihydrolipoamide + NAD => pmet_r_0505  (mitochondrion)
   Genes: (GCV3 [YAL044C] and GCV1 [YDR019C] and LPD1 [YFL018C] and GCV2 [YMR189W]) or (KGD2 [YDR148C] and LPD1 [YFL018C] and KGD1 [YIL125W])

186. glycine-cleavage complex (lipoamide) (No1)
   3.0899e-07 holo_prot_P39726 + 3.0899e-07 holo_prot_P09624 + 3.0899e-07 holo_prot_P48015 + 3.0899e-07 holo_prot_P49095 + pmet_r_0505 => H+ + lipoamide + NADH  (mitochondrion)
   Genes: GCV3 [YAL044C] and GCV1 [YDR019C] and LPD1 [YFL018C] and GCV2 [YMR189W]

187. oxoglutarate dehydrogenase (lipoamide) (No1)
   2-oxoglutarate + H+ + lipoamide + 4.996e-06 holo_prot_P19262 + 4.996e-06 holo_prot_P09624 + 4.996e-06 holo_prot_P20967 => CO2 + S(8)-succinyldihydrolipoamide  (mitochondrion)
   Genes: KGD2 [YDR148C] and LPD1 [YFL018C] and KGD1 [YIL125W]

188. oxoglutarate dehydrogenase (dihydrolipoamide S-succinyltransferase) (No1)
   CoA + S(8)-succinyldihydrolipoamide + 4.996e-06 holo_prot_P19262 + 4.996e-06 holo_prot_P09624 + 4.996e-06 holo_prot_P20967 => dihydrolipoamide + succinyl-CoA  (mitochondrion)
   Genes: KGD2 [YDR148C] and LPD1 [YFL018C] and KGD1 [YIL125W]

189. glycine-cleavage complex (lipoamide) (No2)
   9.992e-06 holo_prot_P19262 + 9.992e-06 holo_prot_P09624 + 9.992e-06 holo_prot_P20967 + pmet_r_0505 => H+ + lipoamide + NADH  (mitochondrion)
   Genes: KGD2 [YDR148C] and LPD1 [YFL018C] and KGD1 [YIL125W]

190. glycine-cleavage complex (lipoylprotein) (No1)
   H+ + L-glycine + lipoylprotein + 1.6898e-07 holo_prot_P39726 + 1.6898e-07 holo_prot_P09624 + 1.6898e-07 holo_prot_P48015 + 1.6898e-07 holo_prot_P49095 => CO2 + S(8)-aminomethyldihydrolipoylprotein  (mitochondrion)
   Genes: GCV3 [YAL044C] and GCV1 [YDR019C] and LPD1 [YFL018C] and GCV2 [YMR189W]

191. glycine-cleavage complex (lipoylprotein) (No1)
   S(8)-aminomethyldihydrolipoylprotein + THF + 1.6898e-07 holo_prot_P39726 + 1.6898e-07 holo_prot_P09624 + 1.6898e-07 holo_prot_P48015 + 1.6898e-07 holo_prot_P49095 => 5,10-methylenetetrahydrofolate + ammonium + dihydrolipoylprotein  (mitochondrion)
   Genes: GCV3 [YAL044C] and GCV1 [YDR019C] and LPD1 [YFL018C] and GCV2 [YMR189W]

192. glycine-cleavage complex (lipoylprotein) (No1)
   dihydrolipoylprotein + NAD + 1.6898e-07 holo_prot_P39726 + 1.6898e-07 holo_prot_P09624 + 1.6898e-07 holo_prot_P48015 + 1.6898e-07 holo_prot_P49095 => H+ + lipoylprotein + NADH  (mitochondrion)
   Genes: GCV3 [YAL044C] and GCV1 [YDR019C] and LPD1 [YFL018C] and GCV2 [YMR189W]

193. phosphopentomutase (arm)
   alpha-D-ribose 1-phosphate(2-) => pmet_r_0907  (cytoplasm)
   Genes: PGM1 [YKL127W] or PGM2 [YMR105C] or PRM15 [YMR278W]

194. phosphopentomutase (No1)
   1.292e-06 holo_prot_P33401 + pmet_r_0907 => ribose-5-phosphate  (cytoplasm)
   Genes: PGM1 [YKL127W]

195. phosphopentomutase (reversible) (arm)
   ribose-5-phosphate => pmet_r_0907_REV  (cytoplasm)
   Genes: PGM1 [YKL127W] or PGM2 [YMR105C] or PRM15 [YMR278W]

196. phosphopentomutase (reversible) (No1)
   1.292e-06 holo_prot_P33401 + pmet_r_0907_REV => alpha-D-ribose 1-phosphate(2-)  (cytoplasm)
   Genes: PGM1 [YKL127W]

197. phosphopentomutase (reversible) (No2)
   1.292e-06 holo_prot_P37012 + pmet_r_0907_REV => alpha-D-ribose 1-phosphate(2-)  (cytoplasm)
   Genes: PGM2 [YMR105C]

198. phosphopentomutase (reversible) (No3)
   1.6057e-06 holo_prot_Q03262 + pmet_r_0907_REV => alpha-D-ribose 1-phosphate(2-)  (cytoplasm)
   Genes: PRM15 [YMR278W]

199. phosphopentomutase (No2)
   1.292e-06 holo_prot_P37012 + pmet_r_0907 => ribose-5-phosphate  (cytoplasm)
   Genes: PGM2 [YMR105C]

200. phosphopentomutase (No3)
   1.6057e-06 holo_prot_Q03262 + pmet_r_0907 => ribose-5-phosphate  (cytoplasm)
   Genes: PRM15 [YMR278W]

201. UDPglucose 4-epimerase (No1)
   UDP-D-glucose + 6.8083e-06 holo_prot_P04397 => UDP-D-galactose  (cytoplasm)
   Genes: GAL10 [YBR019C]

202. UDPglucose 4-epimerase (reversible) (No1)
   UDP-D-galactose + 6.8083e-06 holo_prot_P04397 => UDP-D-glucose  (cytoplasm)
   Genes: GAL10 [YBR019C]

Subsystem: Glycolysis